# Tyrosine metabolism - Fusarium pseudograminearum
KEGG pathway fpu00350
Organism: Fusarium pseudograminearum (Eukaryotes > Fungi > Ascomycetes > Sordariomycetes)
The steps and any description are KEGG's general ones. This genome's genes are matched to them by orthology.
Class: Metabolism > Amino acid metabolism

[Tyrosine degradation, tyrosine => homogentisate (module M00044, complete in this genome)]
1) L-Tyrosine => 3-(4-Hydroxyphenyl)pyruvate. L-Tyrosine + 2-Oxoglutarate <=> 3-(4-Hydroxyphenyl)pyruvate + L-Glutamate (R00734, EC 2.6.1.1, 2.6.1.5, 2.6.1.57, 2.6.1.9). Catalysed by histidinol-phosphate aminotransferase: FPSE_05928; aromatic amino acid aminotransferase I / 2-aminoadipate transaminase: FPSE_11596; aspartate aminotransferase, cytoplasmic: FPSE_01045, FPSE_02889, FPSE_09331; aspartate aminotransferase, mitochondrial: FPSE_01319. Alternatively: L-Tyrosine + H2O + Oxygen <=> 3-(4-Hydroxyphenyl)pyruvate + Ammonia + Hydrogen peroxide (R00729, EC 1.4.3.2). Catalysed by L-amino-acid oxidase: FPSE_00676.
2) 3-(4-Hydroxyphenyl)pyruvate => Homogentisate. 3-(4-Hydroxyphenyl)pyruvate + Oxygen <=> Homogentisate + CO2 (R02521, EC 1.13.11.27). Catalysed by 4-hydroxyphenylpyruvate dioxygenase: FPSE_02971.
3) Homogentisate => 4-Maleylacetoacetate. Homogentisate + Oxygen <=> 4-Maleylacetoacetate (R02519, EC 1.13.11.5). Catalysed by homogentisate 1,2-dioxygenase: FPSE_03776, FPSE_08970.
4) 4-Maleylacetoacetate <=> 4-Fumarylacetoacetate (R03181, EC 5.2.1.2). Catalysed by maleylacetoacetate isomerase: FPSE_05533.
5) 4-Fumarylacetoacetate => Acetoacetate + Fumarate. Acetoacetate + Fumarate <=> 4-Fumarylacetoacetate + H2O (R01364, EC 3.7.1.2). Catalysed by fumarylacetoacetase: FPSE_00682, FPSE_04868, FPSE_05534, FPSE_10103.

[Catecholamine biosynthesis, tyrosine => dopamine => noradrenaline => adrenaline (module M00042, partly present)]
1) L-Tyrosine => 3,4-Dihydroxy-L-phenylalanine. L-Tyrosine + Oxygen <=> 3,4-Dihydroxy-L-phenylalanine + H2O (R00731, EC 1.14.18.1). Catalysed by tyrosinase: FPSE_02368, FPSE_03294, FPSE_03345, FPSE_03736, FPSE_04043, FPSE_04474, FPSE_04575, FPSE_04679, FPSE_05743, FPSE_06220, FPSE_09325, FPSE_11583, FPSE_12166.
2) 3,4-Dihydroxy-L-phenylalanine => Dopamine. 3,4-Dihydroxy-L-phenylalanine <=> Dopamine + CO2 (R02080, EC 4.1.1.28). Catalysed by aromatic-L-amino-acid/L-tryptophan decarboxylase: FPSE_07198, FPSE_07361.
3) Dopamine => L-Noradrenaline. Reaction R02535. No gene is listed for this step.
4) L-Noradrenaline => L-Adrenaline. Reaction R02533. No gene is listed for this step.

[Further reactions]
- 3,4-Dihydroxyphenylacetate => Homovanillate. S-Adenosyl-L-methionine + 3,4-Dihydroxyphenylacetate <=> S-Adenosyl-L-homocysteine + Homovanillate (R03304, EC 2.1.1.6). Catalysed by catechol O-methyltransferase: FPSE_05410.
- 5,6-Dihydroxyindole => Indole-5,6-quinone. 2 5,6-Dihydroxyindole + Oxygen <=> 2 Indole-5,6-quinone + 2 H2O (R04884, EC 1.14.18.1). Catalysed by tyrosinase: FPSE_02368, FPSE_03294, FPSE_03345, FPSE_03736, FPSE_04043, FPSE_04474, FPSE_04575, FPSE_04679, FPSE_05743, FPSE_06220, FPSE_09325, FPSE_11583, FPSE_12166.
- L-Tyrosine => Tyramine. L-Tyrosine <=> Tyramine + CO2 (R00736, EC 4.1.1.28). Catalysed by aromatic-L-amino-acid/L-tryptophan decarboxylase: FPSE_07198, FPSE_07361.
- Tyramine => 4-Hydroxyphenylacetaldehyde. Tyramine + H2O + Oxygen <=> 4-Hydroxyphenylacetaldehyde + Ammonia + Hydrogen peroxide (R02382, EC 1.4.3.21, 1.4.3.4). Catalysed by monoamine oxidase: FPSE_07220; primary-amine oxidase: FPSE_00294, FPSE_00301, FPSE_00736, FPSE_03318, FPSE_05704, FPSE_06871, FPSE_08458.
- 2,5-Dihydroxybenzoate => Maleylpyruvate. 2,5-Dihydroxybenzoate + Oxygen <=> Maleylpyruvate (R02656, EC 1.13.11.4). Catalysed by gentisate 1,2-dioxygenase: FPSE_05482, FPSE_07783.
- 3-Fumarylpyruvate => Pyruvate + Fumarate. 3-Fumarylpyruvate + H2O <=> Fumarate + Pyruvate (R01085, EC 3.7.1.5). Catalysed by acylpyruvate hydrolase: FPSE_02727.
- L-Tyrosine => Dopaquinone. 3,4-Dihydroxy-L-phenylalanine + L-Tyrosine + Oxygen <=> Dopaquinone + 3,4-Dihydroxy-L-phenylalanine + H2O (R02078, EC 1.14.18.1). Catalysed by tyrosinase: FPSE_02368, FPSE_03294, FPSE_03345, FPSE_03736, FPSE_04043, FPSE_04474, FPSE_04575, FPSE_04679, FPSE_05743, FPSE_06220, FPSE_09325, FPSE_11583, FPSE_12166.
- Succinate semialdehyde => Succinate. Succinate semialdehyde + NAD+ + H2O <=> Succinate + NADH + H+ (R00713, EC 1.2.1.16). Catalysed by succinate-semialdehyde dehydrogenase / glutarate-semialdehyde dehydrogenase: FPSE_09098, FPSE_10400, FPSE_11629.
- Succinate semialdehyde => Succinate. Succinate semialdehyde + NADP+ + H2O <=> Succinate + NADPH + H+ (R00714, EC 1.2.1.16, 1.2.1.79). Catalysed by succinate-semialdehyde dehydrogenase / glutarate-semialdehyde dehydrogenase: FPSE_09098, FPSE_10400, FPSE_11629.
- Dopamine => 3,4-Dihydroxyphenylacetaldehyde. Dopamine + H2O + Oxygen <=> 3,4-Dihydroxyphenylacetaldehyde + Ammonia + Hydrogen peroxide (R04300, EC 1.4.3.21, 1.4.3.4). Catalysed by monoamine oxidase: FPSE_07220; primary-amine oxidase: FPSE_00294, FPSE_00301, FPSE_00736, FPSE_03318, FPSE_05704, FPSE_06871, FPSE_08458.
- Dopamine => 3-Methoxytyramine. S-Adenosyl-L-methionine + Dopamine <=> S-Adenosyl-L-homocysteine + 3-Methoxytyramine (R04301, EC 2.1.1.6). Catalysed by catechol O-methyltransferase: FPSE_05410.
- 3-Methoxytyramine => 3-Methoxy-4-hydroxyphenylacetaldehyde. 3-Methoxytyramine + H2O + Oxygen <=> 3-Methoxy-4-hydroxyphenylacetaldehyde + Hydrogen peroxide + Ammonia (R04890, EC 1.4.3.4). Catalysed by monoamine oxidase: FPSE_07220.
- L-Noradrenaline => 3,4-Dihydroxymandelaldehyde. L-Noradrenaline + H2O + Oxygen <=> 3,4-Dihydroxymandelaldehyde + Ammonia + Hydrogen peroxide (R02532, EC 1.4.3.4). Catalysed by monoamine oxidase: FPSE_07220.
- 3,4-Dihydroxymandelate <=> 3-Methoxy-4-hydroxymandelate. S-Adenosyl-L-methionine + 3,4-Dihydroxymandelate <=> S-Adenosyl-L-homocysteine + 3-Methoxy-4-hydroxymandelate (R04887, EC 2.1.1.6). Catalysed by catechol O-methyltransferase: FPSE_05410.
- L-Noradrenaline => L-Normetanephrine. S-Adenosyl-L-methionine + L-Noradrenaline <=> S-Adenosyl-L-homocysteine + L-Normetanephrine (R02534, EC 2.1.1.6). Catalysed by catechol O-methyltransferase: FPSE_05410.
- L-Normetanephrine => 3-Methoxy-4-hydroxyphenylglycolaldehyde. L-Normetanephrine + H2O + Oxygen <=> 3-Methoxy-4-hydroxyphenylglycolaldehyde + Ammonia + Hydrogen peroxide (R04893, EC 1.4.3.4). Catalysed by monoamine oxidase: FPSE_07220.
- L-Adrenaline => 3,4-Dihydroxymandelaldehyde. L-Adrenaline + H2O + Oxygen <=> 3,4-Dihydroxymandelaldehyde + Methylamine + Hydrogen peroxide (R02919, EC 1.4.3.4). Catalysed by monoamine oxidase: FPSE_07220.
- L-Adrenaline => L-Metanephrine. S-Adenosyl-L-methionine + L-Adrenaline <=> S-Adenosyl-L-homocysteine + L-Metanephrine (R02920, EC 2.1.1.6). Catalysed by catechol O-methyltransferase: FPSE_05410.
- L-Metanephrine => 3-Methoxy-4-hydroxyphenylglycolaldehyde. L-Metanephrine + H2O + Oxygen <=> 3-Methoxy-4-hydroxyphenylglycolaldehyde + Hydrogen peroxide + Methylamine (R04894, EC 1.4.3.4). Catalysed by monoamine oxidase: FPSE_07220.
- 3,4-Dihydroxyphenylethyleneglycol <=> 3,4-Dihydroxymandelaldehyde. 3,4-Dihydroxyphenylethyleneglycol + NAD+ <=> 3,4-Dihydroxymandelaldehyde + NADH + H+ (R04880, EC 1.1.1.1). Catalysed by S-(hydroxymethyl)glutathione dehydrogenase / alcohol dehydrogenase: FPSE_03673; alcohol dehydrogenase, propanol-preferring: FPSE_02306, FPSE_02903, FPSE_03836, FPSE_05125, FPSE_08184, FPSE_09849.
- 3,4-Dihydroxyphenylethyleneglycol => 3-Methoxy-4-hydroxyphenylethyleneglycol. S-Adenosyl-L-methionine + 3,4-Dihydroxyphenylethyleneglycol <=> S-Adenosyl-L-homocysteine + 3-Methoxy-4-hydroxyphenylethyleneglycol (R04881, EC 2.1.1.6). Catalysed by catechol O-methyltransferase: FPSE_05410.

[Modules complete in this genome]
- Tyrosine degradation, tyrosine => homogentisate (M00044)
